Fatty acid beta-oxidation in Rotaria magnacalcarata

Class: Lipid metabolism. Proteins placed by automatic annotation (unreviewed entries).

Member: carnitine O-palmitoyltransferase (EC 2.3.1.21). Genes: OVN521_LOCUS24461 (A0A819Z809)
  (R)-carnitine + hexadecanoyl-CoA = O-hexadecanoyl-(R)-carnitine + CoA [RHEA:12661]
Member. Genes: OVN521_LOCUS11649 (A0A816PR04), OVN521_LOCUS6624 (A0A819CPG9)
  (3S)-hydroxyhexadecanoyl-CoA + NAD(+) = 3-oxohexadecanoyl-CoA + NADH + H(+) [RHEA:31159]
  (3S)-hydroxydecanoyl-CoA + NAD(+) = 3-oxodecanoyl-CoA + NADH + H(+) [RHEA:31187]
  (3S)-hydroxyhexadecanoyl-CoA = (2E)-hexadecenoyl-CoA + H2O [RHEA:31163]
Member. Genes: OVN521_LOCUS15153 (A0A819NQ40)
  4,8-dimethylnonanoyl-CoA + (R)-carnitine = O-4,8-dimethylnonanoyl-(R)-carnitine + CoA [RHEA:44860]
Member. Genes: OVN521_LOCUS22478 (A0A819WRF9)
  (3E,5Z,8Z,11Z,14Z)-eicosapentaenoyl-CoA = (2E,4E,8Z,11Z,14Z)-eicosapentaenoyl-CoA [RHEA:45224]
  (3E,5Z)-octadienoyl-CoA = (2E,4E)-octadienoyl-CoA [RHEA:45244]
Member. Genes: OVN521_LOCUS21777 (A0A816WXK1)
  (3E,5Z)-octadienoyl-CoA = (2E,4E)-octadienoyl-CoA [RHEA:45244]
  (3E,5Z,8Z,11Z,14Z)-eicosapentaenoyl-CoA = (2E,4E,8Z,11Z,14Z)-eicosapentaenoyl-CoA [RHEA:45224]
Other members. Genes: OVN521_LOCUS10873 (A0A816SUK0), OVN521_LOCUS7541 (A0A818WLQ2)
